UDP-alpha-D-glucuronate biosynthesis in Methyloceanibacter caenitepidi

Class: Nucleotide-sugar biosynthesis. Proteins placed by automatic annotation (unreviewed entries).

Sub-pathway: UDP-alpha-D-glucuronate from UDP-alpha-D-glucose
Step 1 of 1: UDP-glucose 6-dehydrogenase (EC 1.1.1.22). Genes: GL4_0231 (A0A0A8JZ53)
  UDP-alpha-D-glucose + 2 NAD(+) + H2O = UDP-alpha-D-glucuronate + 2 NADH + 3 H(+) [RHEA:23596]
